Organism: Photobacterium carnosum. Proteins placed by automatic annotation (unreviewed entries).

Sub-pathway: L-tryptophan from chorismate
Step 1 of 5: anthranilate synthase (EC 4.1.3.27). Genes: CIK00_01115 (A0A2N4UX84)
  chorismate + L-glutamine = anthranilate + pyruvate + L-glutamate + H(+) [RHEA:21732]
Step 2 of 5: anthranilate phosphoribosyltransferase (EC 2.4.2.18). Genes: trpD (CIK00_01120, A0A2N4UX89)
  N-(5-phospho-beta-D-ribosyl)anthranilate + diphosphate = 5-phospho-alpha-D-ribose 1-diphosphate + anthranilate [RHEA:11768]
Step 4 of 5: indole-3-glycerol-phosphate synthase (EC 4.1.1.48); phosphoribosylanthranilate isomerase (EC 5.3.1.24). Genes: trpC (CIK00_01125, A0A2N4UX82)
  1-(2-carboxyphenylamino)-1-deoxy-D-ribulose 5-phosphate + H(+) = (1S,2R)-1-C-(indol-3-yl)glycerol 3-phosphate + CO2 + H2O [RHEA:23476]
  N-(5-phospho-beta-D-ribosyl)anthranilate = 1-(2-carboxyphenylamino)-1-deoxy-D-ribulose 5-phosphate [RHEA:21540]
Step 5 of 5: tryptophan synthase (EC 4.2.1.20). Genes: trpB (CIK00_01130, A0A2N4UX97), trpA (CIK00_01135, A0A2N4UXA2)
  (1S,2R)-1-C-(indol-3-yl)glycerol 3-phosphate + L-serine = D-glyceraldehyde 3-phosphate + L-tryptophan + H2O [RHEA:10532]

Pathway: L-tryptophan biosynthesis (amino-acid biosynthesis) in Photobacterium carnosum.
